# Peroxisome - Fibrella sp. ES10-3-2-2
KEGG pathway fib04146
Organism: Fibrella sp. ES10-3-2-2 (Prokaryotes > Bacteria > Bacteroidota > Fibrella)
Projected from a reference pathway through KEGG orthologs, so not all of it need apply to this organism.
Class: Cellular Processes > Transport and catabolism

Genes
A6C57_03230: long-chain-fatty-acid--CoA ligase [K01897; EC 6.2.1.3]
A6C57_16670: AMP-dependent synthetase [K01897; EC 6.2.1.3]
A6C57_00770: isocitrate dehydrogenase [K00031; EC 1.1.1.42]
A6C57_24560: hydroxymethylglutaryl-CoA lyase [K01640; EC 4.1.3.4]
katE (A6C57_05120): catalase HPII [K03781; EC 1.11.1.6]
A6C57_09835: superoxide dismutase [K04564; EC 1.15.1.1]
A6C57_18275: superoxide dismutase [K04564; EC 1.15.1.1]
